(1,4)-β-D-xylan degradation

Organism: Zea mays B73
Source: MaizeGDB_E2P2_B73 E2P2 pathway table (computationally predicted pathway/genome database)

Reactions in order:
1. a (1→4)-β-D-xylan + n H2O => n (1->4)-β-D-xylan oligosaccharide (EC 3.2.1.8; 3.2.1.8-RXN)
   enzyme: endo-1,4-beta-xylanase, encoded by Zm00001eb007740, Zm00001eb010420, Zm00001eb027580, Zm00001eb125060, Zm00001eb125100, Zm00001eb217500, Zm00001eb241670, Zm00001eb306530, Zm00001eb400770, Zm00001eb400780, Zm00001eb420100
2. a (1->4)-β-D-xylan oligosaccharide + n H2O => n β-D-xylopyranose (EC 3.2.1.37; 3.2.1.37-RXN)
   enzyme: xylan 1,4-beta-xylosidase, encoded by Zm00001eb075730, Zm00001eb090260, Zm00001eb100250, Zm00001eb125360, Zm00001eb165230, Zm00001eb199050, Zm00001eb199060, Zm00001eb255140, Zm00001eb264860, Zm00001eb314240, Zm00001eb327320, Zm00001eb339760, Zm00001eb388370, Zm00001eb431850

Genes (25): Zm00001eb007740, Zm00001eb010420, Zm00001eb027580, Zm00001eb125060, Zm00001eb125100, Zm00001eb217500, Zm00001eb241670, Zm00001eb306530, Zm00001eb400770, Zm00001eb400780, Zm00001eb420100, Zm00001eb075730, Zm00001eb090260, Zm00001eb100250, Zm00001eb125360, Zm00001eb165230, Zm00001eb199050, Zm00001eb199060, Zm00001eb255140, Zm00001eb264860, Zm00001eb314240, Zm00001eb327320, Zm00001eb339760, Zm00001eb388370, Zm00001eb431850

Identifier: PWY-6717
Pathway class: Glycan Degradation; Xylan Degradation
Evidence in the reference record: computational

Summary (from the reference record of this pathway):
Xylan is found in the cell walls of plants and some green and red algae, and is the major constituent of hemicellulose. By far the more common type of xylan is a (1→4)-β-D-xylan, a linear polymer of β-D-xylopyranose residues linked by (1→4) glycosidic bonds. This polysaccharide backbone is often decorated by additional sugars, forming complex polymers such as arabinoxylan and glucuronoxylan. Arabinoxylans have been identified in wheat, rye, barley, oat, rice, sorghum, as well as in some other plants: pangola grass, bamboo shoots and rye grass. Glucuronoxylans and glucuronoarabinoxylans are located mainly in the secondary wall and function as an adhesive by forming covalent and non-covalent bonds with lignin, cellulose and other polymers essential to the integrity of the cell wall. Angiosperm (hardwood) glucuronoxylans also have a high rate of substitution (70–80%) by acetyl groups, at position 2 and/or 3 of the β-D-xylopyranosyl The degradation of cell wall is immensely important in industrial production as a supplement in animal feed, food and beverages, textiles, bleaching and production of biofuels. The main enzymes involved in xylan degradation are the xylanases. These enzymes are produced mainly by microorganisms that break down plant cell walls, but are also present in marine algae, protozoans, crustaceans, insects, snails and seeds of land plants [PMID 9118232]. The principle source of xylanases for the industry are filamentous fungi, since they secrete these enzymes into the medium and their xylanase levels are very high [PMID 15944805]. In recent years there has been a focus on xylanases from extremophiles that can withstand high temperatures and extreme pH found during industrial processes [PMID 21120468]. Due to the complex structure of xylan polymers, degradation requires a number of different types of enzymes working in tandem. These include endoxylanases (EC 3.2.1.8, endo-1,4-β-xylanase; EC 3.2.1.136, glucuronoarabinoxylan endo-1,4-β-xylanase), β-xylosidases (EC 3.2.1.156, oligosaccharide reducing-end xylanase; EC 3.2.1.37, xylan 1,4-β-xylosidase), ferulate esterases (EC 3.1.1.73), acetylxylan esterases (EC 3.1.1.72), α-glucuronidases (EC 3.2.1.139), arabinases (EC 3.2.1.99 and arabinofuranosidases (EC 3.2.1.55).
